selenate reduction

Organism: Synechococcus sp. PCC 11901
Source: CyanoCyc_PCC11901 (gene list; steps from MetaCyc) (computationally predicted pathway/genome database)

Reactions in order:
1. selenate + ATP + 2 H+ => adenosine 5'-phosphoselenate + diphosphate (EC 2.7.7.4; RXN-12720)
2. adenosine 5'-phosphoselenate + 2 glutathione => selenite + AMP + glutathione disulfide + 3 H+ (EC 1.8.4.9; RXN-12721)
3. selenite + 4 glutathione + 2 H+ => selenodiglutathione + glutathione disulfide + 3 H2O (RXN-12864; spontaneous)
4. selenodiglutathione + NADPH + H+ => glutathioselenol + glutathione + NADP+ (EC 1.8.1; RXN-12865)
5. glutathioselenol + NADPH + H+ => hydrogen selenide + glutathione + NADP+ (EC 1.8.1; RXN-12867)

Genes (1): FEK30_RS10915

Identifier: PWY-6932
Synonyms: selenium metabolism; selenium assimilation
Pathway class: Selenium Metabolism
Part of: superpathway of seleno-compound metabolism
Linked pathways: hydrogen sulfide -> L-cysteine biosynthesis I
Expected taxonomic range: Fungi; Bacteria; Viridiplantae
